MapMan bin: Cellular respiration > oxidative phosphorylation > ATP synthase complex > peripheral MF1 subcomplex > subunit alpha
Species: Oropetium thomaeum
Database: MapMan bin assignment (PLAZA 5.0)
Identifier: 2.4.6.2.1
Parent bin: Cellular respiration > oxidative phosphorylation > ATP synthase complex > peripheral MF1 subcomplex

Genes assigned to this bin (1):
- Ot_Un164_gn40403
